MapMan bin: External stimuli response > pathogen > defense mechanisms > WRKY33-dependent plant immunity > transcription factor (WRKY33)
Species: Miscanthus sinensis
Database: MapMan bin assignment (PLAZA 5.0)
Identifier: 26.9.3.3.1
Parent bin: External stimuli response > pathogen > defense mechanisms > WRKY33-dependent plant immunity

Genes assigned to this bin (6):
- Misin05G314300
- Misin06G308400
- Misin16G105500
- Misin16G172200
- Misin17G109300
- Misin17G174100
